Gut microbiome atlas model msp_0647: Transport
Organism: Clostridia bacterium UC5.1-2E3 (metagenomic species pangenome msp_0647)
149 reactions.
The model file names no subsystems; reactions are grouped by the subsystem or pathway that their identifiers have in BiGG, VMH, KEGG or MetaCyc, so a group may be only a fragment of its pathway.

1. t_Cl
   Cl- [boundary] <=> Cl- [cytosol]

2. t_Sulfate
   Sulfate [boundary] <=> Sulfate [cytosol]

3. t_Cu2+
   Cu2+ [boundary] <=> Cu2+ [cytosol]

4. t_Mg
   Mg [boundary] <=> Mg [cytosol]

5. t_Ca2+
   Ca2+ [boundary] <=> Ca2+ [cytosol]

6. t_NH3
   NH3 [boundary] <=> NH3 [cytosol]

7. t_H2O
   H2O [boundary] <=> H2O [cytosol]

8. t_Biomass
   Biomass [boundary] <=> Biomass [cytosol]

9. t_Ethanol
   Ethanol [boundary] <=> Ethanol [cytosol]

10. t_Formate
   Formate [boundary] <=> Formate [cytosol]

11. t_H2
   H2 [boundary] <=> H2 [cytosol]

12. t_L-Lactate
   L-Lactate [boundary] <=> L-Lactate [cytosol]

13. t_Nitrite
   Nitrite [boundary] <=> Nitrite [cytosol]

14. t_Phosphate
   Phosphate [boundary] <=> Phosphate [cytosol]

15. t_Propionate
   Propionate [boundary] <=> Propionate [cytosol]

16. t_O2
   O2 [boundary] <=> O2 [cytosol]

17. t_D-Glucose
   D-Glucose [boundary] <=> D-Glucose [cytosol]

18. t_CO2
   CO2 [boundary] <=> CO2 [cytosol]

19. t_Acetate
   Acetate [boundary] <=> Acetate [cytosol]

20. t_Succinate
   Succinate [boundary] <=> Succinate [cytosol]

21. t_(S,S)-2,3-Butanediol
   (S,S)-2,3-Butanediol [boundary] <=> (S,S)-2,3-Butanediol [cytosol]

22. t_H2S
   H2S [boundary] <=> H2S [cytosol]

23. t_Fe2
   Fe2+ [boundary] <=> Fe2+ [cytosol]

24. t_fe3
   fe3 [boundary] <=> fe3 [cytosol]

25. t_Acetaldehyde
   Acetaldehyde [boundary] <=> Acetaldehyde [cytosol]

26. t_Adenosine
   Adenosine [boundary] <=> Adenosine [cytosol]

27. t_Allantoin
   Allantoin [boundary] <=> Allantoin [cytosol]

28. t_AMP
   AMP [boundary] <=> AMP [cytosol]

29. t_Amylotriose
   Amylotriose [boundary] <=> Amylotriose [cytosol]

30. t_BIOT
   BIOT [boundary] <=> BIOT [cytosol]

31. t_Choline
   Choline [boundary] <=> Choline [cytosol]

32. t_Cytidine
   Cytidine [boundary] <=> Cytidine [cytosol]

33. t_Cytosine
   Cytosine [boundary] <=> Cytosine [cytosol]

34. t_DAlanine
   D-Alanine [boundary] <=> D-Alanine [cytosol]

35. t_Deoxyadenosine
   Deoxyadenosine [boundary] <=> Deoxyadenosine [cytosol]

36. t_Deoxyguanosine
   Deoxyguanosine [boundary] <=> Deoxyguanosine [cytosol]

37. t_Deoxyinosine
   Deoxyinosine [boundary] <=> Deoxyinosine [cytosol]

38. t_Deoxyuridine
   Deoxyuridine [boundary] <=> Deoxyuridine [cytosol]

39. t_DRibose
   D-Ribose [boundary] <=> D-Ribose [cytosol]

40. t_DSerine
   D-Serine [boundary] <=> D-Serine [cytosol]

41. t_Glycerol
   Glycerol [boundary] <=> Glycerol [cytosol]

42. t_GSH
   GSH [boundary] <=> GSH [cytosol]

43. t_Guanine
   Guanine [boundary] <=> Guanine [cytosol]

44. t_H2S2O3
   H2S2O3 [boundary] <=> H2S2O3 [cytosol]

45. t_Heme
   Heme [boundary] <=> Heme [cytosol]

46. t_Homocysteine
   Homocysteine [boundary] <=> Homocysteine [cytosol]

47. t_HYXN
   HYXN [boundary] <=> HYXN [cytosol]

48. t_Inosine
   Inosine [boundary] <=> Inosine [cytosol]

49. t_LACT
   LACT [boundary] <=> LACT [cytosol]

50. t_LAlanine
   L-Alanine [boundary] <=> L-Alanine [cytosol]

51. t_LArginine
   L-Arginine [boundary] <=> L-Arginine [cytosol]

52. t_LAsparagine
   L-Asparagine [boundary] <=> L-Asparagine [cytosol]

53. t_LAspartate
   L-Aspartate [boundary] <=> L-Aspartate [cytosol]

54. t_LCysteine
   L-Cysteine [boundary] <=> L-Cysteine [cytosol]

55. t_LGlutamate
   L-Glutamate [boundary] <=> L-Glutamate [cytosol]

56. t_LGlutamine
   L-Glutamine [boundary] <=> L-Glutamine [cytosol]

57. t_LHistidine
   L-Histidine [boundary] <=> L-Histidine [cytosol]

58. t_LInositol
   L-Inositol [boundary] <=> L-Inositol [cytosol]

59. t_LIsoleucine
   L-Isoleucine [boundary] <=> L-Isoleucine [cytosol]

60. t_LLeucine
   L-Leucine [boundary] <=> L-Leucine [cytosol]

61. t_LLysine
   L-Lysine [boundary] <=> L-Lysine [cytosol]

62. t_LMethionine
   L-Methionine [boundary] <=> L-Methionine [cytosol]

63. t_LPhenylalanine
   L-Phenylalanine [boundary] <=> L-Phenylalanine [cytosol]

64. t_LThreonine
   L-Threonine [boundary] <=> L-Threonine [cytosol]

65. t_LTryptophan
   L-Tryptophan [boundary] <=> L-Tryptophan [cytosol]

66. t_LTyrosine
   L-Tyrosine [boundary] <=> L-Tyrosine [cytosol]

67. t_LValine
   L-Valine [boundary] <=> L-Valine [cytosol]

68. t_Maltose
   Maltose [boundary] <=> Maltose [cytosol]

69. t_Niacin
   Niacin [boundary] <=> Niacin [cytosol]

70. t_Ornithine
   Ornithine [boundary] <=> Ornithine [cytosol]

71. t_PPi
   PPi [boundary] <=> PPi [cytosol]

72. t_Pyridoxol
   Pyridoxol [boundary] <=> Pyridoxol [cytosol]

73. t_XAN
   XAN [boundary] <=> XAN [cytosol]

74. t_(R)3Hydroxybutanoate
   (R)-3-Hydroxybutanoate [boundary] <=> (R)-3-Hydroxybutanoate [cytosol]

75. t_1,3Propanediol
   1,3-Propanediol [boundary] <=> 1,3-Propanediol [cytosol]

76. t_5Deoxyadenosine
   5'-Deoxyadenosine [boundary] <=> 5'-Deoxyadenosine [cytosol]

77. t_Acetoacetate
   Acetoacetate [boundary] <=> Acetoacetate [cytosol]

78. t_Calomide
   Calomide [boundary] <=> Calomide [cytosol]

79. t_Cbl
   Cbl [boundary] <=> Cbl [cytosol]

80. t_Citrate
   Citrate [boundary] <=> Citrate [cytosol]

81. t_CysGly
   Cys-Gly [boundary] <=> Cys-Gly [cytosol]

82. t_Glycine
   Glycine [boundary] <=> Glycine [cytosol]

83. t_Glycolaldehyde
   Glycolaldehyde [boundary] <=> Glycolaldehyde [cytosol]

84. t_LProline
   L-Proline [boundary] <=> L-Proline [cytosol]

85. t_Maltohexaose
   Maltohexaose [boundary] <=> Maltohexaose [cytosol]

86. t_Methanol
   Methanol [boundary] <=> Methanol [cytosol]

87. t_Putrescine
   Putrescine [boundary] <=> Putrescine [cytosol]

88. t_Pyridoxal
   Pyridoxal [boundary] <=> Pyridoxal [cytosol]

89. t_Riboflavin
   Riboflavin [boundary] <=> Riboflavin [cytosol]

90. t_Sorbitol
   Sorbitol [boundary] <=> Sorbitol [cytosol]

91. t_Spermidine
   Spermidine [boundary] <=> Spermidine [cytosol]

92. t_Sucrose
   Sucrose [boundary] <=> Sucrose [cytosol]

93. t_Taurine
   Taurine [boundary] <=> Taurine [cytosol]

94. t_Thiamin
   Thiamin [boundary] <=> Thiamin [cytosol]

95. t_TRHL
   TRHL [boundary] <=> TRHL [cytosol]

96. t_Uracil
   Uracil [boundary] <=> Uracil [cytosol]

97. t_Uridine
   Uridine [boundary] <=> Uridine [cytosol]

98. t_Mn2+
   Mn2+ [boundary] <=> Mn2+ [cytosol]

99. t_Formaldehyde
   Formaldehyde [boundary] <=> Formaldehyde [cytosol]

100. t_Fumarate
   Fumarate [boundary] <=> Fumarate [cytosol]

101. t_Adenine
   Adenine [boundary] <=> Adenine [cytosol]

102. t_4-Hydroxybenzoate
   4-Hydroxybenzoate [boundary] <=> 4-Hydroxybenzoate [cytosol]

103. t_Co2+
   Co2+ [boundary] <=> Co2+ [cytosol]

104. t_D-Glutamate
   D-Glutamate [boundary] <=> D-Glutamate [cytosol]

105. t_Chorismate
   Chorismate [boundary] <=> Chorismate [cytosol]

106. t_Folate
   Folate [boundary] <=> Folate [cytosol]

107. t_N-Acetyl-D-mannosamine
   N-Acetyl-D-mannosamine [boundary] <=> N-Acetyl-D-mannosamine [cytosol]

108. t_Siroheme
   Siroheme [boundary] <=> Siroheme [cytosol]

109. t_Menaquinone 7
   Menaquinone 7 [boundary] <=> Menaquinone 7 [cytosol]

110. NADH dehydrogenase (menaquinone-7 & 4 protons) (rxn13727), EC 1.6.5.3
   NADH [cytosol] + 5 H+ [cytosol] + Menaquinone 7 [cytosol] => NAD [cytosol] + mql7 [cytosol] + 4 H+ [extracellularC]

111. NADH dehydrogenase (Menaquinone 7 & 2 protons) (rxn12665)
   NADH [cytosol] + 3 H+ [cytosol] + Menaquinone 7 [cytosol] => NAD [cytosol] + mql7 [cytosol] + 2 H+ [extracellularC]

112. t_2-Demethylmenaquinone 8
   2-Demethylmenaquinone 8 [boundary] <=> 2-Demethylmenaquinone 8 [cytosol]

113. NADH dehydrogenase (demethylmenaquinone-8 & 3 protons) (periplasm) (rxn08974), EC 1.6.5.3
   NADH [cytosol] + 2-Demethylmenaquinone 8 [cytosol] + H+ [extracellularC] => NAD [cytosol] + 2-Demethylmenaquinol 8 [cytosol]

114. NADH dehydrogenase (demethylmenaquinone-8 & 2.8 protons) (rxn10124), EC 1.6.5.3
   NADH [cytosol] + 3.8 H+ [cytosol] + 2-Demethylmenaquinone 8 [cytosol] => NAD [cytosol] + 2-Demethylmenaquinol 8 [cytosol] + 2.8 H+ [extracellularC]

115. t_Menaquinone 8
   Menaquinone 8 [boundary] <=> Menaquinone 8 [cytosol]

116. NADH dehydrogenase (menaquinone-8 & 3 protons) (periplasm) (rxn08973), EC 1.6.5.3
   NADH [cytosol] + 4 H+ [cytosol] + Menaquinone 8 [cytosol] => NAD [cytosol] + Menaquinol 8 [cytosol] + 3 H+ [extracellularC]

117. NADH dehydrogenase (menaquinone-8 & 2 protons) (rxn10123), EC 1.6.5.3
   NADH [cytosol] + 3 H+ [cytosol] + Menaquinone 8 [cytosol] => NAD [cytosol] + Menaquinol 8 [cytosol] + 2 H+ [extracellularC]

118. t_Ubiquinone-8
   Ubiquinone-8 [boundary] <=> Ubiquinone-8 [cytosol]

119. t_2-Oxobutyrate
   2-Oxobutyrate [boundary] <=> 2-Oxobutyrate [cytosol]

120. t_3MOP
   3MOP [boundary] <=> 3MOP [cytosol]

121. t_Neu5Ac
   Neu5Ac [boundary] <=> Neu5Ac [cytosol]

122. t_Glycerol-3-phosphate
   Glycerol-3-phosphate [boundary] <=> Glycerol-3-phosphate [cytosol]

123. t_H+
   H+ [boundary] <=> H+ [cytosol]

124. t_indol
   indol [boundary] <=> indol [cytosol]

125. t_Nicotinamide ribonucleotide
   Nicotinamide ribonucleotide [boundary] <=> Nicotinamide ribonucleotide [cytosol]

126. t_PAN
   PAN [boundary] <=> PAN [cytosol]

127. t_Pyridoxal phosphate
   Pyridoxal phosphate [boundary] <=> Pyridoxal phosphate [cytosol]

128. t_Zn2+
   Zn2+ [boundary] <=> Zn2+ [cytosol]

129. t_1,2-Diacyl-sn-glycerol dioctadecanoyl
   1,2-Diacyl-sn-glycerol dioctadecanoyl [boundary] <=> 1,2-Diacyl-sn-glycerol dioctadecanoyl [cytosol]

130. t_meso-2,6-Diaminopimelate
   meso-2,6-Diaminopimelate [boundary] <=> meso-2,6-Diaminopimelate [cytosol]

131. t_L-Serine
   L-Serine [boundary] <=> L-Serine [cytosol]

132. t_D-Fructose
   D-Fructose [boundary] <=> D-Fructose [cytosol]

133. t_D-Mannose
   D-Mannose [boundary] <=> D-Mannose [cytosol]

134. t_Oxalate
   Oxalate [boundary] <=> Oxalate [cytosol]

135. t_beta D-Galactose
   beta D-Galactose [boundary] <=> beta D-Galactose [cytosol]

136. t_Starch
   Starch [boundary] <=> Starch [cytosol]

137. t_octanoate
   octanoate [boundary] <=> octanoate [cytosol]

138. t_Melibiose
   Melibiose [boundary] <=> Melibiose [cytosol]

139. t_Amylose
   Amylose [boundary] <=> Amylose [cytosol]

140. t_Raffinose_Melitose
   Melitose [boundary] <=> Melitose [cytosol]

141. t_Isovaleric_acid
   Isovaleric acid [boundary] <=> Isovaleric acid [cytosol]

142. t_H2O2
   H2O2 [boundary] <=> H2O2 [cytosol]

143. t_Nitric_oxide
   NO [boundary] <=> NO [cytosol]

144. NADH dehydrogenase (ubiquinone-8 & 3 protons) (periplasm) (rxn08972), EC 1.6.5.3
   NADH [cytosol] + 4 H+ [cytosol] + Ubiquinone-8 [cytosol] => NAD [cytosol] + Ubiquinol-8 [cytosol] + 3 H+ [extracellularC]

145. NADH:ubiquinone oxidoreductase (rxn06111), EC 1.6.5.3, 1.6.99.3
   QH2 [cytosol] => Q [cytosol] + 2 H+ [extracellularC]

146. NADH dehydrogenase (ubiquinone-8 & 4 protons) (rxn13726), EC 1.6.5.3
   NADH [cytosol] + 5 H+ [cytosol] + Ubiquinone-8 [cytosol] => NAD [cytosol] + Ubiquinol-8 [cytosol] + 4 H+ [extracellularC]

147. NADH dehydrogenase (methylmenaquinone-7 & 4 protons) (rxn13729), EC 1.6.5.3
   NADH [cytosol] + 5 H+ [cytosol] + methylmenaquinone 7 [cytosol] => NAD [cytosol] + methymenaquinol 7 [cytosol] + 4 H+ [extracellularC]

148. NADH dehydrogenase (ubiquinone-8 & 3.5 protons) (rxn10122), EC 1.6.5.3
   NADH [cytosol] + 4.5 H+ [cytosol] + Ubiquinone-8 [cytosol] => NAD [cytosol] + Ubiquinol-8 [cytosol] + 3.5 H+ [extracellularC]

149. t_Sulfite
   Sulfite [boundary] <=> Sulfite [cytosol]